Pathway: ABC transporters - Apilactobacillus kunkeei
KEGG pathway lku02010
Organism: Apilactobacillus kunkeei (Prokaryotes > Bacteria > Bacilli > Apilactobacillus)
Genes are placed on KEGG's reference pathway by orthology. The organism may not use every step.
Class: Environmental Information Processing > Membrane transport

[Interactions and regulation (reference wiring, genes placed by orthology)]
  Orthophosphate is linked to the complex of APS55_05170 [pstB]/APS55_05175 [pstB] + APS55_05165 [pstA] + APS55_05160 [pstC] + APS55_05150 [pstS]/APS55_05155 [pstS] (relation type not given).
  L-Glutamine is linked to the complex of APS55_03120 [glnQ] + APS55_03125 [glnH] (relation type not given).
  Teichoic acid is linked to APS55_06030 [tagG] (relation type not given).
  L-Cystine is linked to the complex of APS55_03185 [tcyC] + APS55_03190 [tcyB] + APS55_03180 [tcyA] (relation type not given).
  L-Arginine/L-Lysine/L-Histidine is linked to the complex of APS55_02835 [artQ] + glnQ (relation type not given).
  Betaine/Choline/L-Proline is linked to the complex of APS55_04245 [proV] + APS55_04240 [proW] + APS55_04235 [proX] (relation type not given).
  D-Methionine is linked to the complex of APS55_07605 [metN]/APS55_00030 [metN]/APS55_04275 [metN] + APS55_07600 [metI]/APS55_00025 [metI]/APS55_04280 [metI] + APS55_07595 [metQ]/APS55_04270 [metQ]/APS55_00020 [metQ] (relation type not given).
  Oligopeptide is linked to the complex of APS55_04630 [oppF] + APS55_04625 [oppD] + APS55_04620 [oppC] + APS55_04615 [oppB] + APS55_03825 [oppA] group (APS55_03825 [oppA], APS55_03630 [oppA], APS55_03635 [oppA], APS55_02670 [oppA], APS55_04610 [oppA]) (relation type not given).
  Biotin is linked to APS55_01975 [bioY] (relation type not given).
  Biotin is linked to the complex of APS55_04470 [ecfT]/APS55_05015 [ecfT] + cbiO + APS55_01975 [bioY] + APS55_05010 [ecfA2] (relation type not given).

[Genes]
  APS55_04235: glycine/betaine ABC transporter [K02002]
  APS55_04240: glycine/betaine ABC transporter [K02001]
  APS55_04245: glycine/betaine ABC transporter ATP-binding protein [K02000; EC 7.6.2.9]
  APS55_05150: phosphate ABC transporter substrate-binding protein [K02040]
  APS55_05155: phosphate ABC transporter substrate-binding protein [K02040]
  APS55_05160: phosphate ABC transporter permease [K02037]
  APS55_05165: phosphate ABC transporter permease [K02038]
  APS55_05170: phosphate ABC transporter ATP-binding protein [K02036; EC 7.3.2.1]
  APS55_05175: phosphate ABC transporter ATP-binding protein [K02036; EC 7.3.2.1]
  APS55_03125: glutamine ABC transporter substrate-binding protein [K10036]
  APS55_03120: peptide ABC transporter ATP-binding protein [K10038; EC 7.4.2.1]
  APS55_03180: amino acid ABC transporter substrate-binding protein [K02424]
  APS55_03190: cysteine ABC transporter permease [K10009]
  APS55_03185: arginine ABC transporter ATP-binding protein [K10010; EC 7.4.2.1]
  APS55_02835: ABC transporter permease [K17077]
  glnQ (APS55_02840): glutamine ABC transporter ATP-binding protein [K23060; EC 7.4.2.1]
  APS55_07595: methionine ABC transporter substrate-binding protein [K02073]
  APS55_04270: metal ABC transporter substrate-binding protein [K02073]
  APS55_00020: methionine ABC transporter substrate-binding protein [K02073]
  APS55_07600: methionine ABC transporter permease [K02072]
  APS55_00025: methionine ABC transporter permease [K02072]
  APS55_04280: methionine ABC transporter permease [K02072]
  APS55_07605: methionine ABC transporter ATP-binding protein [K02071]
  APS55_00030: methionine ABC transporter ATP-binding protein [K02071]
  APS55_04275: methionine ABC transporter ATP-binding protein [K02071]
  APS55_03825: peptide ABC transporter substrate-binding protein [K15580]
  APS55_03630: hypothetical protein [K15580]
  APS55_03635: hypothetical protein [K15580]
  APS55_02670: hypothetical protein [K15580]
  APS55_04610: peptide ABC transporter substrate-binding protein [K15580]
  APS55_04615: peptide ABC transporter permease [K15581]
  APS55_04620: peptide ABC transporter permease [K15582]
  APS55_04625: peptide ABC transporter ATP-binding protein [K15583]
  APS55_04630: peptide ABC transporter substrate-binding protein [K10823]
  APS55_01975: biotin biosynthesis protein BioY [K03523]
  APS55_04470: hypothetical protein [K16785]
  APS55_05015: cobalt ABC transporter ATP-binding protein [K16785]
  cbiO (APS55_05005): energy-coupling factor transporter ATPase [K16786; EC 7.-.-.-]
  APS55_05010: energy-coupling factor transporter ATPase [K16787; EC 7.-.-.-]
  APS55_03650: hypothetical protein [K11051]
  APS55_03645: hypothetical protein [K11050]
  APS55_06030: Teichoic acid translocation permease TagG [K09692]
  APS55_04445: hypothetical protein [K20491]
  APS55_04450: hypothetical protein [K20492]
  APS55_04440: lantibiotic ABC transporter ATP-binding protein [K20490]
  APS55_00150: multidrug ABC transporter ATP-binding protein [K18887]
  APS55_00145: multidrug ABC transporter ATP-binding protein [K18888]
